Organism: Edaphobacter modestus. Proteins placed by automatic annotation (unreviewed entries).

Sub-pathway: CMP-3-deoxy-D-manno-octulosonate from 3-deoxy-D-manno-octulosonate and CTP
Step 1 of 1: 3-deoxy-manno-octulosonate cytidylyltransferase (EC 2.7.7.38). Genes: kdsB (BDD14_4263, A0A4Q7YXI4)
  3-deoxy-alpha-D-manno-oct-2-ulosonate + CTP = CMP-3-deoxy-beta-D-manno-octulosonate + diphosphate [RHEA:23448]

Pathway: CMP-3-deoxy-D-manno-octulosonate biosynthesis (nucleotide-sugar biosynthesis) in Edaphobacter modestus.
